Lysine biosynthesis - Shewanella litorisediminis
KEGG pathway slit00300
Organism: Shewanella litorisediminis (Prokaryotes > Bacteria > other Gammaproteobacteria > Shewanella)
Derived from the reference map by orthology, which does not show that the pathway is active here.
Class: Metabolism > Amino acid metabolism

[Lysine biosynthesis, succinyl-DAP pathway, aspartate => lysine (module M00016, complete in this genome)]
(1) L-Aspartate => 4-Phospho-L-aspartate. ATP + L-Aspartate <=> ADP + 4-Phospho-L-aspartate (R00480, EC 2.7.2.4). Catalysed by aspartate kinase: lysC (JQC75_02790), JQC75_05055; bifunctional aspartokinase / homoserine dehydrogenase 1: thrA (JQC75_04295); bifunctional aspartokinase / homoserine dehydrogenase 2: JQC75_16240.
(2) 4-Phospho-L-aspartate => L-Aspartate 4-semialdehyde. L-Aspartate 4-semialdehyde + Orthophosphate + NADP+ <=> 4-Phospho-L-aspartate + NADPH + H+ (R02291, EC 1.2.1.11). Catalysed by aspartate-semialdehyde dehydrogenase: JQC75_11030.
(3) L-Aspartate 4-semialdehyde => (2S,4S)-4-Hydroxy-2,3,4,5-tetrahydrodipicolinate. L-Aspartate 4-semialdehyde + Pyruvate <=> (2S,4S)-4-Hydroxy-2,3,4,5-tetrahydrodipicolinate + H2O (R10147, EC 4.3.3.7). Catalysed by 4-hydroxy-tetrahydrodipicolinate synthase: JQC75_09760.
(4) (2S,4S)-4-Hydroxy-2,3,4,5-tetrahydrodipicolinate => 2,3,4,5-Tetrahydrodipicolinate. 2,3,4,5-Tetrahydrodipicolinate + NAD+ + H2O <=> (2S,4S)-4-Hydroxy-2,3,4,5-tetrahydrodipicolinate + NADH + H+ (R04198, EC 1.17.1.8). Catalysed by 4-hydroxy-tetrahydrodipicolinate reductase: dapB (JQC75_12995). Alternatively: 2,3,4,5-Tetrahydrodipicolinate + NADP+ + H2O <=> (2S,4S)-4-Hydroxy-2,3,4,5-tetrahydrodipicolinate + NADPH + H+ (R04199, EC 1.17.1.8). Catalysed by 4-hydroxy-tetrahydrodipicolinate reductase: dapB.
(5) 2,3,4,5-Tetrahydrodipicolinate => N-Succinyl-2-L-amino-6-oxoheptanedioate. Succinyl-CoA + 2,3,4,5-Tetrahydrodipicolinate + H2O <=> CoA + N-Succinyl-2-L-amino-6-oxoheptanedioate (R04365, EC 2.3.1.117). Catalysed by 2,3,4,5-tetrahydropyridine-2,6-dicarboxylate N-succinyltransferase: dapD (JQC75_05565).
(6) N-Succinyl-2-L-amino-6-oxoheptanedioate <=> N-Succinyl-LL-2,6-diaminoheptanedioate. N-Succinyl-LL-2,6-diaminoheptanedioate + 2-Oxoglutarate <=> N-Succinyl-2-L-amino-6-oxoheptanedioate + L-Glutamate (R04475, EC 2.6.1.17). Catalysed by acetylornithine/N-succinyldiaminopimelate aminotransferase: JQC75_08095, JQC75_15460.
(7) N-Succinyl-LL-2,6-diaminoheptanedioate => LL-2,6-Diaminoheptanedioate. N-Succinyl-LL-2,6-diaminoheptanedioate + H2O <=> Succinate + LL-2,6-Diaminoheptanedioate (R02734, EC 3.5.1.18). Catalysed by succinyl-diaminopimelate desuccinylase: dapE (JQC75_08225).
(8) LL-2,6-Diaminoheptanedioate <=> meso-2,6-Diaminoheptanedioate (R02735, EC 5.1.1.7). Catalysed by diaminopimelate epimerase: dapF (JQC75_16685).
(9) meso-2,6-Diaminoheptanedioate => L-Lysine. meso-2,6-Diaminoheptanedioate <=> L-Lysine + CO2 (R00451, EC 4.1.1.20). Catalysed by diaminopimelate decarboxylase: lysA (JQC75_16690).

[Further reactions]
* meso-2,6-Diaminoheptanedioate => UDP-N-acetylmuramoyl-L-alanyl-gamma-D-glutamyl-meso-2,6-diaminopimelate. ATP + UDP-N-acetylmuramoyl-L-alanyl-D-glutamate + meso-2,6-Diaminoheptanedioate <=> ADP + Orthophosphate + UDP-N-acetylmuramoyl-L-alanyl-gamma-D-glutamyl-meso-2,6-diaminopimelate (R02788, EC 6.3.2.13). Catalysed by UDP-N-acetylmuramoyl-L-alanyl-D-glutamate--2,6-diaminopimelate ligase: murE (JQC75_01645).
* UDP-N-acetylmuramoyl-L-alanyl-gamma-D-glutamyl-meso-2,6-diaminopimelate => UDP-N-acetylmuramoyl-L-alanyl-D-glutamyl-6-carboxy-L-lysyl-D-alanyl-D-alanine. ATP + UDP-N-acetylmuramoyl-L-alanyl-gamma-D-glutamyl-meso-2,6-diaminopimelate + D-Alanyl-D-alanine <=> ADP + Orthophosphate + UDP-N-acetylmuramoyl-L-alanyl-D-glutamyl-6-carboxy-L-lysyl-D-alanyl-D-alanine (R04617, EC 6.3.2.10). Catalysed by UDP-N-acetylmuramoyl-tripeptide--D-alanyl-D-alanine ligase: murF (JQC75_01650).
* L-Homoserine <=> L-Aspartate 4-semialdehyde. L-Homoserine + NAD+ <=> L-Aspartate 4-semialdehyde + NADH + H+ (R01773, EC 1.1.1.3). Catalysed by bifunctional aspartokinase / homoserine dehydrogenase 1: thrA; bifunctional aspartokinase / homoserine dehydrogenase 2: JQC75_16240.
* L-Homoserine <=> L-Aspartate 4-semialdehyde. L-Homoserine + NADP+ <=> L-Aspartate 4-semialdehyde + NADPH + H+ (R01775, EC 1.1.1.3). Catalysed by bifunctional aspartokinase / homoserine dehydrogenase 1: thrA; bifunctional aspartokinase / homoserine dehydrogenase 2: JQC75_16240.

[Modules complete in this genome]
* Lysine biosynthesis, succinyl-DAP pathway, aspartate => lysine (M00016)
